MapMan bin: Lipid metabolism > lipid trafficking > fatty acid export protein (FAX)
Species: Brassica napus
Database: MapMan bin assignment (PLAZA 5.0)
Identifier: 5.8.3
Parent bin: Lipid metabolism > lipid trafficking

Genes assigned to this bin (13):
A03p41780 A04p03220 A05p07510 A05p28330 A06p02870 A07p23330 A09p50200 C04p08990 C04p35100 C05p43820 C06p06010 C06p24380 C08p32680
